Butanoate metabolism in Candidatus Methylomirabilis oxyfera
Subsystem of Path2Models BMID000000142314, a genome-scale metabolic model of Candidatus Methylomirabilis oxyfera. It holds 8 reactions and 17 genes.
The model assigns no subsystems; reactions are grouped by the KEGG pathway of their KEGG reaction, so a group may be only a fragment of its pathway. Arrows are two-way because the pipeline did not curate directions.

- H(+) + NADH(2-) + acetoacetyl-CoA(4-) <-> (S)-3-hydroxybutanoyl-CoA(4-) + NAD(+) in the intracellular. (S)-3-Hydroxybutanoyl-CoA:NAD+ oxidoreductase (EC 1.1.1.157, 1.1.1.211, 1.1.1.35), encoded by DAMO_1230 or DAMO_2551.
- H(+) + acetoacetyl-CoA(4-) + NADPH <-> (S)-3-hydroxybutanoyl-CoA(4-) + NADP(+) in the intracellular. (S)-3-Hydroxybutanoyl-CoA:NADP+ oxidoreductase (EC 1.1.1.157, 1.1.1.35), encoded by DAMO_2551 or DAMO_1230.
- CoA + acetoacetyl-CoA(4-) <-> 2 acetyl-CoA(4-) in the intracellular. Acetyl-CoA:acetyl-CoA C-acetyltransferase (EC 2.3.1.16, 2.3.1.9), encoded by DAMO_0652 or DAMO_0683.
- H(+) + 2-hydroxyglutarate(2-) + acetyl-CoA(4-) <-> acetate + 2-Hydroxyglutaryl-CoA in the intracellular. (E)-Glutaconate CoA-transferase (EC 2.8.3.12), encoded by DAMO_0596 or DAMO_0597.
- CoA + pyruvate <-> acetyl-CoA(4-) + formate in the intracellular. Acetyl-CoA:formate C-acetyltransferase (EC 1.97.1.4, 2.3.1.54), encoded by DAMO_0748 or DAMO_1595 or DAMO_1596 or DAMO_1597 or DAMO_1598.
- H(+) + CO(2) + reduced ferredoxin + acetyl-CoA(4-) <-> CoA + oxidized ferredoxin + pyruvate in the intracellular. pyruvate:ferredoxin 2-oxidoreductase (CoA-acetylating) (EC 1.2.7.-, 1.2.7.1), encoded by DAMO_0748 or DAMO_1595 or DAMO_1596 or DAMO_1597 or DAMO_1598 or DAMO_0980.
- H(+) + 2 pyruvate <-> CO(2) + 2-acetyllactate in the intracellular. pyruvate:pyruvate acetaldehydetransferase (decarboxylating) (EC 2.2.1.6, 4.1.3.18), encoded by DAMO_0156 or DAMO_1361 or DAMO_1362.
- succinate(2-) + Ubiquinone <-> Ubiquinol + fumarate(2-) in the intracellular. Succinate:ubiquinone oxidoreductase (EC 1.3.5.1), encoded by DAMO_1992 or DAMO_1993.